EMBL GEMs Fuerstia marisgermanicae NH11: Citric Acid Cycle
Organism: Fuerstia marisgermanicae NH11
12 reactions and 14 genes.
The model file names no subsystems; reactions are grouped by the subsystem or pathway that their identifiers have in BiGG, VMH, KEGG or MetaCyc, so a group may be only a fragment of its pathway.

1. Oxoglutarate dehydrogenase (dihydrolipoamide S-succinyltransferase) (AKGDb), EC 2.3.1.61
   CoA + S Succinyldihydrolipoamide → Succinyl-CoA + Dihydrolipoamide  (cytosol)
   Genes: WP_077027954.1

2. Succinyl-CoA synthetase (ADP-forming) (SUCOAS), EC 6.2.1.5
   ATP + CoA + Succinate ⇌ ADP + Phosphate + Succinyl-CoA  (cytosol)
   Genes: WP_077027313.1 and WP_077027314.1

3. Fumarase (FUM), EC 4.2.1.2
   Fumarate + H2O ⇌ L-Malate  (cytosol)
   Genes: WP_077026235.1

4. Malate dehydrogenase (MDH), EC 1.1.1.37
   L-Malate + NAD+ ⇌ H+ + NADH + Oxaloacetate  (cytosol)
   Genes: WP_077023596.1 or WP_077025269.1

5. Citrate synthase (CS), EC 2.3.3.3
   Acetyl-CoA + H2O + Oxaloacetate → Citrate + CoA + H+  (cytosol)
   Genes: WP_077023141.1 or WP_077026015.1

6. Aconitase (ACONT), EC 4.2.1.3
   Citrate ⇌ Isocitrate  (cytosol)
   Genes: WP_077022973.1

7. Aconitase (half-reaction B, Isocitrate hydro-lyase) (ACONTb), EC 4.2.1.3
   Cis-Aconitate + H2O ⇌ Isocitrate  (cytosol)
   Genes: WP_077022973.1

8. Isocitrate dehydrogenase (NADP) (ICDHyr), EC 1.1.1.42
   Isocitrate + NADP+ ⇌ 2-Oxoglutarate + CO2 + NADPH  (cytosol)
   Genes: WP_077026200.1

9. 2-Oxogluterate dehydrogenase (AKGDH), EC 2.3.1.61
   2-Oxoglutarate + CoA + NAD+ → CO2 + NADH + Succinyl-CoA  (cytosol)
   Genes: (WP_077022830.1 and WP_077027954.1 and WP_083732503.1) or (WP_077027953.1 and WP_077027954.1 and WP_083732503.1)

10. 2 oxoglutarate decarboxylase (OXGDC), EC 4.1.1.71
   2-Oxoglutarate + H+ → CO2 + Succinic semialdehyde  (cytosol)
   Genes: WP_083732503.1

11. Aconitase (half-reaction A, Citrate hydro-lyase) (ACONTa), EC 4.2.1.3
   Citrate ⇌ Cis-Aconitate + H2O  (cytosol)
   Genes: WP_077022973.1

12. Succinate dehydrogenase (SUCD1), EC 1.3.5.1
   FADH2 + Fumarate → FAD + Succinate  (cytosol)
   Genes: WP_077027125.1

Genes: WP_077022973.1, WP_077027954.1, WP_077022830.1, WP_083732503.1, WP_077027953.1, WP_077023141.1, WP_077026015.1, WP_077026235.1, WP_077026200.1, WP_077023596.1, WP_077025269.1, WP_077027125.1, WP_077027313.1, WP_077027314.1